EMBL GEMs Psychrobacter pacificensis DSM 23406: Glutamate metabolism
Organism: Psychrobacter pacificensis DSM 23406
4 reactions and 6 genes.
The model file names no subsystems; reactions are grouped by the subsystem or pathway that their identifiers have in BiGG, VMH, KEGG or MetaCyc, so a group may be only a fragment of its pathway.

reaction | equation | compartment | EC | gene rule | PMID
Glutamine synthetase | ATP + L-Glutamate + Ammonium => ADP + L-Glutamine + H+ + Phosphate | cytosol | 6.3.1.2 | WP_093070773.1 | -
Glutaminase | L-Glutamine + H2O => L-Glutamate + Ammonium | cytosol | 6.3.5.5 | WP_093068079.1 or WP_093070471.1 | -
Glutamate dehydrogenase  NAD | L-Glutamate + H2O + NAD+ => 2-Oxoglutarate + H+ + NADH + Ammonium | cytosol | 1.4.1.4 | WP_093071012.1 | -
Glutamate synthase (NADPH) | 2-Oxoglutarate + L-Glutamine + H+ + NADPH => 2 L-Glutamate + NADP+ | cytosol | 1.4.1.13 | WP_058024467.1 and WP_093071080.1 | -